Vradi06g01570 targets (part 1 of 3)
Vigna radiata, PlantRegMap

Method: promoter scan with the factor's binding motif, no further support

Genes with the motif in their promoter (4218):
Vradi09g09790, Vradi05g13030, Vradi04g05810, Vradi0007s02610, Vradi10g02540, Vradi08g06270, Vradi03g06250, Vradi0043s00740, Vradi05g23540, Vradi07g06600, Vradi08g02910, Vradi0023s00340, Vradi07g14210, Vradi07g20850, Vradi0300s00030, Vradi09g07410, Vradi04g06990, Vradi10g11280, Vradi07g04390, Vradi07g03680, Vradi07g18260, Vradi08g05580, Vradi07g20820, Vradi0214s00210, Vradi07g10930,
Vradi0160s00300, Vradi08g11400, Vradi02g03990, Vradi11g12920, Vradi07g14320, Vradi08g05910, Vradi08g09810, Vradi07g09510, Vradi07g29370, Vradi08g09470, Vradi01g00580, Vradi04g03670, Vradi0268s00060, Vradi05g07470, Vradi05g13250, Vradi01g03680, Vradi08g21400, Vradi07g07790, Vradi04g02540, Vradi0347s00060, Vradi04g09050, Vradi08g10220, Vradi08g01290, Vradi06g06210, Vradi08g05220,
Vradi10g13240, Vradi02g00170, Vradi08g08770, Vradi05g22460, Vradi04g08080, Vradi02g13440, Vradi09g04410, Vradi03g00820, Vradi03g05000, Vradi0048s00010, Vradi08g15980, Vradi06g08430, Vradi0337s00090, Vradi10g04000, Vradi0268s00070, Vradi05g16840, Vradi07g30120, Vradi05g07270, Vradi0083s01280, Vradi08g20340, Vradi02g08850, Vradi01g13540, Vradi07g19990, Vradi08g08880, Vradi02g04150,
Vradi04g02380, Vradi0246s00030, Vradi09g05440, Vradi07g17780, Vradi01g01120, Vradi10g09960, Vradi0111s00310, Vradi11g12770, Vradi04g00410, Vradi08g13990, Vradi06g14550, Vradi08g09510, Vradi0070s00150, Vradi0051s00180, Vradi01g02000, Vradi07g14650, Vradi0425s00100, Vradi04g04380, Vradi06g07610, Vradi08g19950, Vradi07g06270, Vradi11g02920, Vradi02g12270, Vradi05g11420, Vradi09g05290,
Vradi07g24680, Vradi05g20040, Vradi07g02480, Vradi0315s00070, Vradi10g09340, Vradi05g01760, Vradi01g01990, Vradi0086s00530, Vradi10g11320, Vradi05g04840, Vradi10g00320, Vradi0108s00120, Vradi10g12990, Vradi09g02170, Vradi07g29580, Vradi0259s00060, Vradi02g07300, Vradi0250s00030, Vradi0464s00010, Vradi01g14510, Vradi07g25640, Vradi07g11120, Vradi05g15050, Vradi06g10440, Vradi08g14710,
Vradi02g06270, Vradi02g06490, Vradi03g00760, Vradi01g12420, Vradi09g01460, Vradi0158s00130, Vradi03g06290, Vradi08g06500, Vradi05g06050, Vradi0043s00230, Vradi04g09110, Vradi01g10470, Vradi06g01160, Vradi08g18230, Vradi11g02000, Vradi11g01880, Vradi07g30230, Vradi08g12840, Vradi06g03940, Vradi04g11330, Vradi04g00570, Vradi04g04790, Vradi04g06780, Vradi08g12530, Vradi05g03530,
Vradi08g07050, Vradi08g13500, Vradi11g03750, Vradi03g01940, Vradi06g08420, Vradi07g04080, Vradi0158s00030, Vradi01g11400, Vradi03g00130, Vradi03g04240, Vradi0410s00040, Vradi01g08300, Vradi07g19900, Vradi06g14720, Vradi07g15010, Vradi08g05760, Vradi10g03880, Vradi01g10360, Vradi09g01240, Vradi0373s00070, Vradi02g01690, Vradi08g18610, Vradi06g04630, Vradi07g02320, Vradi08g11900,
Vradi11g08280, Vradi06g03630, Vradi06g09330, Vradi08g06740, Vradi07g19790, Vradi07g23540, Vradi06g00300, Vradi11g08090, Vradi04g07640, Vradi10g07430, Vradi02g13340, Vradi0393s00010, Vradi0498s00010, Vradi04g05950, Vradi07g12600, Vradi05g16070, Vradi06g10190, Vradi08g22520, Vradi08g17140, Vradi07g01950, Vradi09g06030, Vradi10g10790, Vradi0171s00170, Vradi06g06780, Vradi07g04450,
Vradi10g12210, Vradi07g10170, Vradi09g03030, Vradi07g23790, Vradi03g01220, Vradi08g16500, Vradi0051s00440, Vradi0264s00140, Vradi11g09510, Vradi0364s00030, Vradi01g02110, Vradi07g24760, Vradi05g04070, Vradi11g06690, Vradi08g21590, Vradi04g03890, Vradi08g23260, Vradi04g09250, Vradi02g03040, Vradi0422s00020, Vradi07g25650, Vradi05g02970, Vradi08g14060, Vradi08g02860, Vradi0043s00710,
Vradi0273s00100, Vradi09g04990, Vradi0385s00030, Vradi06g11530, Vradi05g21640, Vradi05g05430, Vradi10g10140, Vradi07g16890, Vradi04g03600, Vradi02g09840, Vradi05g14210, Vradi10g02770, Vradi07g17720, Vradi10g01330, Vradi01g01510, Vradi10g07560, Vradi11g01470, Vradi11g09920, Vradi08g00200, Vradi0122s00320, Vradi08g02920, Vradi01g05960, Vradi06g13710, Vradi10g00830, Vradi08g01440,
Vradi07g29490, Vradi07g05560, Vradi04g00650, Vradi05g13070, Vradi08g17000, Vradi07g08290, Vradi08g13340, Vradi0048s00910, Vradi07g02510, Vradi01g11090, Vradi0443s00100, Vradi06g12210, Vradi10g09060, Vradi05g10870, Vradi0043s00850, Vradi01g10810, Vradi06g07340, Vradi10g06650, Vradi0234s00070, Vradi0198s00030, Vradi0051s00240, Vradi05g11910, Vradi08g10400, Vradi07g03890, Vradi09g09660,
Vradi07g17860, Vradi05g04810, Vradi03g09980, Vradi03g05860, Vradi08g09580, Vradi0153s00550, Vradi0360s00020, Vradi07g27820, Vradi06g07920, Vradi11g09290, Vradi07g13730, Vradi09g04120, Vradi0315s00170, Vradi01g12270, Vradi07g05390, Vradi01g06620, Vradi07g27400, Vradi08g09040, Vradi07g27860, Vradi01g03560, Vradi03g00180, Vradi01g00520, Vradi0122s00050, Vradi07g17220, Vradi05g02950,
Vradi11g12270, Vradi04g11190, Vradi02g07880, Vradi07g25670, Vradi01g13390, Vradi08g07660, Vradi02g13960, Vradi08g13140, Vradi02g09000, Vradi0297s00040, Vradi0349s00040, Vradi08g12910, Vradi08g17610, Vradi11g08870, Vradi01g11520, Vradi07g13900, Vradi05g10200, Vradi08g10270, Vradi05g06930, Vradi06g12020, Vradi0239s00110, Vradi02g14300, Vradi04g10680, Vradi06g05100, Vradi0133s00110,
Vradi10g00840, Vradi0285s00110, Vradi10g10670, Vradi03g05110, Vradi08g06280, Vradi0198s00100, Vradi11g02790, Vradi0134s00350, Vradi08g02450, Vradi05g14400, Vradi11g09780, Vradi07g22080, Vradi0298s00050, Vradi08g22650, Vradi01g07300, Vradi11g00990, Vradi0223s00130, Vradi07g06240, Vradi11g03220, Vradi08g18050, Vradi0300s00010, Vradi05g09870, Vradi01g10390, Vradi0369s00010, Vradi0239s00020,
Vradi0169s00100, Vradi02g00470, Vradi04g10500, Vradi08g02020, Vradi06g04070, Vradi0043s00340, Vradi08g03270, Vradi02g13480, Vradi01g11070, Vradi0134s00480, Vradi01g00500, Vradi0190s00180, Vradi0360s00120, Vradi10g03800, Vradi11g00090, Vradi09g07740, Vradi0996s00010, Vradi09g06890, Vradi10g10120, Vradi07g26950, Vradi0450s00010, Vradi07g12200, Vradi01g06860, Vradi0149s00070, Vradi01g12620,
Vradi02g00290, Vradi07g22720, Vradi0294s00080, Vradi04g01880, Vradi05g06970, Vradi07g05780, Vradi07g01460, Vradi11g00050, Vradi0239s00120, Vradi11g09820, Vradi0511s00010, Vradi07g25030, Vradi04g03230, Vradi02g10370, Vradi03g00200, Vradi09g05260, Vradi07g24560, Vradi04g06940, Vradi0108s00170, Vradi05g19210, Vradi08g21120, Vradi07g04250, Vradi07g17810, Vradi06g14540, Vradi03g02320,
Vradi0160s00150, Vradi03g01340, Vradi08g21230, Vradi0236s00060, Vradi11g12600, Vradi07g13280, Vradi08g01760, Vradi01g05110, Vradi07g24990, Vradi08g06990, Vradi06g08180, Vradi10g08750, Vradi08g18310, Vradi05g05740, Vradi10g06270, Vradi11g10650, Vradi07g14750, Vradi11g03430, Vradi11g05950, Vradi10g12950, Vradi02g12670, Vradi04g04230, Vradi04g10370, Vradi02g01110, Vradi09g08500,
Vradi0149s00120, Vradi07g02810, Vradi05g11750, Vradi06g11950, Vradi07g06570, Vradi03g06970, Vradi0214s00050, Vradi01g12460, Vradi07g25960, Vradi02g00450, Vradi05g16870, Vradi0043s00520, Vradi01g00720, Vradi08g09020, Vradi0386s00050, Vradi10g06590, Vradi06g01780, Vradi01g02140, Vradi08g22690, Vradi07g02750, Vradi09g09220, Vradi11g08570, Vradi05g17980, Vradi03g04700, Vradi05g20120,
Vradi05g00360, Vradi0070s00290, Vradi08g00760, Vradi07g01350, Vradi08g07400, Vradi09g06140, Vradi0374s00050, Vradi06g13060, Vradi05g08730, Vradi05g08870, Vradi03g00800, Vradi0154s00460, Vradi07g14810, Vradi03g09370, Vradi07g19650, Vradi04g00070, Vradi06g06520, Vradi03g00080, Vradi06g11660, Vradi04g05110, Vradi0174s00010, Vradi01g11200, Vradi0347s00050, Vradi10g00170, Vradi11g03500,
Vradi08g00970, Vradi01g04530, Vradi0292s00040, Vradi07g06640, Vradi04g05480, Vradi04g09910, Vradi11g04720, Vradi06g07690, Vradi07g20020, Vradi04g04160, Vradi08g17630, Vradi0122s00090, Vradi07g08700, Vradi06g08200, Vradi07g19010, Vradi03g06170, Vradi01g06850, Vradi10g08730, Vradi0051s00490, Vradi0111s00260, Vradi06g10990, Vradi07g04720, Vradi08g05940, Vradi08g15220, Vradi0134s00140,
Vradi07g26350, Vradi0043s00760, Vradi0131s00010, Vradi07g14920, Vradi02g11580, Vradi04g08980, Vradi05g03140, Vradi04g05500, Vradi09g00420, Vradi03g05510, Vradi05g03800, Vradi0133s00380, Vradi07g07860, Vradi01g02030, Vradi06g02910, Vradi07g09650, Vradi08g06320, Vradi03g09260, Vradi02g07950, Vradi0161s00530, Vradi0307s00010, Vradi06g13680, Vradi0048s00940, Vradi0215s00280, Vradi07g03710,
Vradi03g08700, Vradi07g06140, Vradi05g15250, Vradi01g07250, Vradi11g03950, Vradi0246s00040, Vradi03g04510, Vradi1079s00010, Vradi11g01770, Vradi08g17130, Vradi07g29190, Vradi05g01570, Vradi01g09070, Vradi07g08350, Vradi09g01150, Vradi07g15250, Vradi02g02600, Vradi06g05170, Vradi06g06770, Vradi07g09090, Vradi0222s00030, Vradi05g01090, Vradi07g06920, Vradi08g20660, Vradi11g06170,
Vradi05g17130, Vradi07g04000, Vradi07g07700, Vradi06g00270, Vradi07g20260, Vradi05g10310, Vradi0180s00160, Vradi01g13070, Vradi05g00180, Vradi11g07370, Vradi0307s00020, Vradi06g08550, Vradi11g07740, Vradi07g08650, Vradi0308s00050, Vradi01g08160, Vradi05g04880, Vradi09g06230, Vradi01g10310, Vradi05g08600, Vradi08g16560, Vradi10g01790, Vradi03g06070, Vradi0158s00510, Vradi01g08060,
Vradi0315s00190, Vradi07g29280, Vradi04g02220, Vradi05g07310, Vradi07g08250, Vradi02g08840, Vradi0134s00200, Vradi0265s00070, Vradi10g07510, Vradi05g15990, Vradi03g04060, Vradi03g01790, Vradi0086s00170, Vradi06g08490, Vradi05g12160, Vradi07g10370, Vradi02g12740, Vradi07g21230, Vradi07g19360, Vradi01g10350, Vradi08g02290, Vradi09g06850, Vradi04g07840, Vradi03g06670, Vradi05g14730,
Vradi10g11720, Vradi07g05400, Vradi10g03450, Vradi07g29230, Vradi01g09900, Vradi0267s00150, Vradi0100s00390, Vradi08g08650, Vradi11g00320, Vradi05g15470, Vradi0083s00150, Vradi08g10530, Vradi0184s00040, Vradi02g13270, Vradi0315s00080, Vradi05g14850, Vradi11g11300, Vradi08g02550, Vradi02g10010, Vradi08g01140, Vradi06g02480, Vradi08g19370, Vradi05g12530, Vradi07g05970, Vradi03g03060,
Vradi10g12710, Vradi10g09080, Vradi07g01890, Vradi09g04460, Vradi05g16560, Vradi06g11040, Vradi0264s00020, Vradi11g00340, Vradi07g11970, Vradi07g10530, Vradi04g01850, Vradi08g04400, Vradi08g00890, Vradi03g04950, Vradi08g13450, Vradi08g03430, Vradi0246s00130, Vradi08g19650, Vradi08g21890, Vradi07g00240, Vradi0269s00010, Vradi0261s00080, Vradi0363s00130, Vradi08g07500, Vradi11g11470,
Vradi0471s00010, Vradi02g12400, Vradi10g07960, Vradi06g08540, Vradi07g09360, Vradi08g10110, Vradi08g14570, Vradi01g06900, Vradi02g09070, Vradi07g06840, Vradi04g08690, Vradi05g05790, Vradi01g07010, Vradi0086s00320, Vradi02g02490, Vradi0305s00100, Vradi08g05420, Vradi0330s00030, Vradi11g06220, Vradi11g11130, Vradi0134s00290, Vradi07g09080, Vradi02g00830, Vradi01g00810, Vradi07g05510,
Vradi03g00280, Vradi01g01040, Vradi11g01530, Vradi0043s00570, Vradi05g22590, Vradi07g05490, Vradi05g18600, Vradi04g03700, Vradi04g08440, Vradi03g04520, Vradi11g12080, Vradi06g13580, Vradi08g11090, Vradi06g08800, Vradi03g04410, Vradi05g04560, Vradi07g10580, Vradi11g08180, Vradi06g06980, Vradi01g02500, Vradi05g18800, Vradi03g02390, Vradi01g07120, Vradi07g01700, Vradi02g13150,
Vradi02g00230, Vradi09g04250, Vradi06g00250, Vradi0147s00070, Vradi07g18320, Vradi07g01120, Vradi0332s00120, Vradi05g15530, Vradi01g03700, Vradi0478s00020, Vradi0332s00080, Vradi08g09280, Vradi0215s00400, Vradi01g13330, Vradi0390s00010, Vradi05g11170, Vradi07g19690, Vradi05g20150, Vradi0460s00010, Vradi05g09980, Vradi1859s00010, Vradi02g00370, Vradi0222s00120, Vradi07g11410, Vradi09g08860,
Vradi0167s00220, Vradi02g14440, Vradi05g10580, Vradi03g07350, Vradi05g04680, Vradi05g19140, Vradi09g07690, Vradi10g04750, Vradi06g08710, Vradi06g09870, Vradi0048s00690, Vradi11g07220, Vradi04g11490, Vradi05g13010, Vradi05g16990, Vradi08g11620, Vradi10g05260, Vradi10g12700, Vradi09g07550, Vradi11g00490, Vradi05g11400, Vradi08g17600, Vradi07g08640, Vradi05g15640, Vradi08g03100,
Vradi02g10200, Vradi07g12890, Vradi11g13280, Vradi01g11270, Vradi07g27970, Vradi01g03990, Vradi08g23120, Vradi07g23520, Vradi01g09910, Vradi06g09410, Vradi05g21690, Vradi06g06870, Vradi0129s00280, Vradi03g03540, Vradi08g16010, Vradi03g03170, Vradi0070s00430, Vradi07g19110, Vradi0149s00250, Vradi0153s00160, Vradi08g13200, Vradi01g11940, Vradi09g05190, Vradi06g11070, Vradi01g13200,
Vradi0265s00030, Vradi03g05270, Vradi11g11700, Vradi11g00560, Vradi03g07440, Vradi0223s00040, Vradi02g04080, Vradi08g19840, Vradi05g10680, Vradi03g01830, Vradi05g10710, Vradi06g15970, Vradi10g13090, Vradi0374s00040, Vradi11g12950, Vradi0007s01960, Vradi04g01740, Vradi08g08670, Vradi10g01050, Vradi11g09900, Vradi04g04490, Vradi06g14460, Vradi09g05720, Vradi03g05540, Vradi05g16040,
Vradi06g02220, Vradi06g04850, Vradi10g11380, Vradi06g12610, Vradi07g02350, Vradi01g12640, Vradi04g06190, Vradi05g00710, Vradi0134s00440, Vradi07g20230, Vradi10g04110, Vradi07g25300, Vradi05g12600, Vradi08g12170, Vradi03g01130, Vradi11g12960, Vradi0399s00010, Vradi11g11310, Vradi07g04040, Vradi0198s00020, Vradi0208s00120, Vradi06g09390, Vradi03g04120, Vradi01g03780, Vradi05g10570,
Vradi0051s00360, Vradi08g13720, Vradi0273s00180, Vradi09g04890, Vradi10g13010, Vradi0048s00560, Vradi08g18360, Vradi08g09210, Vradi08g13060, Vradi06g08460, Vradi0259s00170, Vradi08g04790, Vradi0216s00010, Vradi09g06590, Vradi07g23180, Vradi06g14980, Vradi10g01730, Vradi05g22400, Vradi01g14560, Vradi07g25930, Vradi06g12460, Vradi0300s00020, Vradi09g05210, Vradi08g14340, Vradi08g10680,
Vradi02g13170, Vradi04g06880, Vradi0086s00520, Vradi05g10590, Vradi04g01780, Vradi03g08300, Vradi05g10780, Vradi0083s01110, Vradi07g20750, Vradi04g11440, Vradi06g11290, Vradi0158s00260, Vradi08g14580, Vradi0134s00070, Vradi07g19120, Vradi0492s00010, Vradi0179s00340, Vradi0146s00040, Vradi05g08050, Vradi08g18270, Vradi10g09050, Vradi07g20990, Vradi07g19580, Vradi06g09920, Vradi06g02460,
Vradi05g05580, Vradi07g12430, Vradi04g04730, Vradi07g05230, Vradi08g10600, Vradi07g29830, Vradi0428s00020, Vradi07g10490, Vradi0007s00520, Vradi0268s00090, Vradi0208s00020, Vradi08g02840, Vradi0122s00110, Vradi08g11460, Vradi01g00330, Vradi05g04940, Vradi02g09580, Vradi07g29350, Vradi07g26330, Vradi07g21010, Vradi0194s00340, Vradi08g08730, Vradi10g00070, Vradi0007s00110, Vradi02g09500,
Vradi0908s00010, Vradi03g00530, Vradi02g05290, Vradi06g12170, Vradi07g10740, Vradi05g13500, Vradi10g08890, Vradi08g03690, Vradi0215s00320, Vradi08g13150, Vradi08g11390, Vradi08g08230, Vradi0051s00270, Vradi10g05990, Vradi10g09120, Vradi07g09410, Vradi11g11770, Vradi06g06080, Vradi10g07950, Vradi07g26130, Vradi05g13800, Vradi03g07950, Vradi0043s00190, Vradi01g02750, Vradi0403s00060,
Vradi10g10000, Vradi01g02480, Vradi07g14200, Vradi09g05380, Vradi10g03820, Vradi05g07580, Vradi0246s00290, Vradi08g15370, Vradi04g10440, Vradi07g01250, Vradi07g26570, Vradi05g12420, Vradi06g00230, Vradi0279s00020, Vradi07g08770, Vradi08g06000, Vradi10g00100, Vradi08g08220, Vradi10g02990, Vradi0208s00060, Vradi02g12900, Vradi05g02920, Vradi08g04270, Vradi0359s00010, Vradi05g06870,
Vradi08g10840, Vradi07g10940, Vradi01g11600, Vradi11g05130, Vradi10g04650, Vradi07g21840, Vradi03g02200, Vradi05g10690, Vradi02g11260, Vradi06g04810, Vradi0185s00010, Vradi01g04230, Vradi07g23460, Vradi09g00490, Vradi0176s00020, Vradi0154s00110, Vradi0194s00200, Vradi04g04300, Vradi0384s00020, Vradi11g10520, Vradi07g09960, Vradi04g01750, Vradi07g02830, Vradi02g01100, Vradi04g03060,
Vradi05g17510, Vradi09g01560, Vradi04g06030, Vradi07g10830, Vradi0198s00230, Vradi0007s00010, Vradi02g08440, Vradi08g13830, Vradi01g09460, Vradi04g03520, Vradi06g05790, Vradi08g15730, Vradi0183s00270, Vradi01g05940, Vradi08g03760, Vradi01g09600, Vradi08g19070, Vradi09g08330, Vradi01g14090, Vradi05g10480, Vradi07g07250, Vradi11g05730, Vradi10g02790, Vradi10g12420, Vradi07g00030,
Vradi08g03400, Vradi09g07820, Vradi0301s00090, Vradi05g08380, Vradi0043s00800, Vradi09g09820, Vradi10g00340, Vradi07g22230, Vradi05g21930, Vradi08g18210, Vradi02g11880, Vradi07g25250, Vradi07g11360, Vradi0160s00010, Vradi08g16890, Vradi0332s00260, Vradi08g01600, Vradi11g10760, Vradi07g12340, Vradi10g11870, Vradi0184s00100, Vradi01g14500, Vradi07g10630, Vradi03g04260, Vradi08g02850,
Vradi08g06510, Vradi04g06290, Vradi08g07370, Vradi10g06190, Vradi0051s00090, Vradi08g20270, Vradi0073s00040, Vradi08g22540, Vradi04g01240, Vradi01g09980, Vradi02g13600, Vradi11g10860, Vradi0195s00010, Vradi08g07760, Vradi07g11170, Vradi09g02130, Vradi07g00290, Vradi10g07770, Vradi10g09380, Vradi11g01170, Vradi05g00450, Vradi08g08680, Vradi0238s00070, Vradi07g05830, Vradi08g04710,
Vradi02g11380, Vradi05g19280, Vradi07g28550, Vradi0100s00040, Vradi0246s00220, Vradi11g00210, Vradi10g12850, Vradi11g04670, Vradi07g06980, Vradi07g13290, Vradi04g03990, Vradi08g23420, Vradi03g02460, Vradi05g17590, Vradi10g01270, Vradi08g08070, Vradi07g28790, Vradi10g11820, Vradi05g21170, Vradi02g00640, Vradi08g15100, Vradi02g04730, Vradi0146s00170, Vradi08g06100, Vradi0051s00510,
Vradi10g07340, Vradi06g07730, Vradi08g10230, Vradi0070s00390, Vradi07g20740, Vradi01g13430, Vradi03g02230, Vradi05g07280, Vradi01g08890, Vradi0250s00060, Vradi07g26930, Vradi07g18520, Vradi0133s00220, Vradi0443s00110, Vradi04g08940, Vradi0368s00030, Vradi06g03220, Vradi01g01140, Vradi02g07390, Vradi07g20880, Vradi08g12140, Vradi05g22510, Vradi07g23840, Vradi01g13170, Vradi11g02140,
Vradi04g03440, Vradi05g12510, Vradi01g12480, Vradi03g00010, Vradi01g11830, Vradi0283s00030, Vradi11g10430, Vradi06g07870, Vradi02g04620, Vradi05g21590, Vradi09g04840, Vradi0133s00040, Vradi04g02170, Vradi05g09370, Vradi0431s00020, Vradi01g00610, Vradi07g03360, Vradi05g08200, Vradi08g12510, Vradi08g18280, Vradi07g01910, Vradi05g13900, Vradi03g06390, Vradi06g10600, Vradi04g09070,
Vradi05g18840, Vradi0553s00020, Vradi06g11100, Vradi04g04360, Vradi11g07830, Vradi01g00990, Vradi0129s00220, Vradi0189s00020, Vradi0070s00210, Vradi05g18010, Vradi0271s00030, Vradi08g14550, Vradi0194s00210, Vradi08g17310, Vradi0048s00240, Vradi08g06240, Vradi10g13200, Vradi01g11160, Vradi06g15160, Vradi0290s00060, Vradi08g09120, Vradi11g07130, Vradi09g09880, Vradi02g13660, Vradi0161s00400,
Vradi07g02400, Vradi0212s00110, Vradi04g00170, Vradi01g04880, Vradi07g08890, Vradi10g03410, Vradi08g22930, Vradi0253s00250, Vradi07g25710, Vradi11g02310, Vradi05g01960, Vradi0729s00010, Vradi11g10230, Vradi03g06090, Vradi06g06710, Vradi07g28260, Vradi05g06320, Vradi07g04680, Vradi07g11650, Vradi0083s00820, Vradi08g12370, Vradi08g00270, Vradi06g01200, Vradi02g02500, Vradi03g08280,
Vradi04g07010, Vradi01g07240, Vradi03g08530, Vradi09g05900, Vradi07g19570, Vradi03g01100, Vradi07g17370, Vradi08g19550, Vradi05g01220, Vradi10g00580, Vradi02g07530, Vradi02g11240, Vradi03g02370, Vradi0234s00290, Vradi05g02180, Vradi06g09560, Vradi0023s00970, Vradi05g22090, Vradi04g00900, Vradi0083s00760, Vradi0161s00290, Vradi09g05540, Vradi03g05960, Vradi07g22620, Vradi0007s02330,
Vradi0324s00080, Vradi08g05470, Vradi06g16270, Vradi04g02140, Vradi0007s00430, Vradi08g16270, Vradi08g09050, Vradi11g10580, Vradi04g06280, Vradi02g10820, Vradi11g12550, Vradi05g09940, Vradi07g12170, Vradi01g06090, Vradi06g12750, Vradi0131s00180, Vradi08g20190, Vradi07g12950, Vradi0190s00090, Vradi08g19380, Vradi07g14450, Vradi01g09090, Vradi0235s00060, Vradi07g05060, Vradi09g00080,
Vradi07g08740, Vradi05g09030, Vradi02g05560, Vradi06g04680, Vradi05g02540, Vradi07g00950, Vradi10g08150, Vradi05g21060, Vradi08g11150, Vradi05g10920, Vradi02g02290, Vradi06g08610, Vradi05g08630, Vradi06g08950, Vradi02g08790, Vradi09g08540, Vradi05g12700, Vradi03g09840, Vradi07g08960, Vradi08g05100, Vradi07g02050, Vradi07g03780, Vradi05g03960, Vradi10g01040, Vradi04g04970,
Vradi10g07190, Vradi11g13020, Vradi0308s00010, Vradi07g16060, Vradi05g03880, Vradi07g14860, Vradi02g06710, Vradi10g07020, Vradi11g05090, Vradi07g11870, Vradi10g00050, Vradi03g07220, Vradi07g06040, Vradi06g16950, Vradi11g09650, Vradi07g13510, Vradi07g22330, Vradi05g05280, Vradi04g11550, Vradi10g01820, Vradi05g13000, Vradi04g09190, Vradi11g00530, Vradi0122s00340, Vradi05g14430,
Vradi0043s00540, Vradi06g12620, Vradi09g00320, Vradi02g04750, Vradi01g03350, Vradi07g02490, Vradi07g02380, Vradi0443s00050, Vradi0190s00280, Vradi01g14030, Vradi07g30030, Vradi0100s00260, Vradi01g13610, Vradi11g07760, Vradi05g11010, Vradi10g04150, Vradi10g05320, Vradi0131s00040, Vradi07g31080, Vradi0403s00040, Vradi05g21900, Vradi06g08930, Vradi10g13050, Vradi05g14620, Vradi07g04420,
Vradi0161s00170, Vradi05g18660, Vradi07g28740, Vradi08g16590, Vradi07g09800, Vradi0134s00260, Vradi07g15690, Vradi01g03030, Vradi08g03050, Vradi05g04930, Vradi02g04250, Vradi07g25060, Vradi01g06660, Vradi03g01770, Vradi07g07980, Vradi04g07350, Vradi02g02160, Vradi08g09630, Vradi01g02800, Vradi0363s00110, Vradi06g15240, Vradi07g05360, Vradi05g18720, Vradi03g00460, Vradi09g04970,
Vradi08g20650, Vradi03g09160, Vradi0281s00100, Vradi0179s00080, Vradi06g09660, Vradi04g09600, Vradi05g20560, Vradi03g00520, Vradi04g03070, Vradi08g10910, Vradi09g03560, Vradi05g18350, Vradi08g03920, Vradi08g07260, Vradi0359s00030, Vradi02g10260, Vradi08g05970, Vradi02g01620, Vradi05g02830, Vradi0438s00010, Vradi05g02480, Vradi07g17530, Vradi09g06610, Vradi07g21020, Vradi05g03630,
Vradi05g20810, Vradi06g08090, Vradi05g09110, Vradi06g16760, Vradi07g00320, Vradi06g06560, Vradi06g07130, Vradi09g07470, Vradi07g28930, Vradi08g13540, Vradi04g01040, Vradi07g10680, Vradi02g00700, Vradi05g14480, Vradi0161s00340, Vradi07g26910, Vradi03g09790, Vradi0194s00160, Vradi08g22800, Vradi07g02130, Vradi08g09650, Vradi08g09950, Vradi02g03860, Vradi06g09130, Vradi08g00130,
Vradi05g01110, Vradi11g05290, Vradi07g19090, Vradi02g00070, Vradi07g14000, Vradi07g09670, Vradi07g10330, Vradi01g07350, Vradi10g00720, Vradi08g12710, Vradi07g24380, Vradi07g09560, Vradi07g17390, Vradi0051s00380, Vradi02g06360, Vradi04g00460, Vradi05g09460, Vradi05g12630, Vradi0190s00010, Vradi08g09940, Vradi11g06230, Vradi08g20560, Vradi11g10150, Vradi03g04210, Vradi08g20080,
Vradi04g11280, Vradi11g05750, Vradi10g00730, Vradi11g06550, Vradi0341s00010, Vradi0154s00280, Vradi08g08610, Vradi06g10160, Vradi07g08260, Vradi11g08790, Vradi0023s00430, Vradi07g02680, Vradi07g05320, Vradi07g30850, Vradi08g08720, Vradi02g14220, Vradi08g00870, Vradi07g28540, Vradi0293s00140, Vradi11g08840, Vradi01g13620, Vradi04g04060, Vradi05g08710, Vradi0433s00020, Vradi1302s00010
